Propanoate metabolism - Pyrococcus abyssi
KEGG pathway pab00640
Organism: Pyrococcus abyssi (Prokaryotes > Archaea > Methanobacteriota > Pyrococcus)
Projected from a reference pathway through KEGG orthologs, so not all of it need apply to this organism.
Class: Metabolism > Carbohydrate metabolism

## Propanoyl-CoA metabolism, propanoyl-CoA => succinyl-CoA (module M00741, partly present)
Step 1: Propanoyl-CoA => (S)-Methylmalonyl-CoA. Reaction R01859. No gene is listed for this step.
Step 2: (S)-Methylmalonyl-CoA <=> (R)-Methylmalonyl-CoA. (R)-Methylmalonyl-CoA <=> (S)-Methylmalonyl-CoA (R02765, EC 5.1.99.1). Catalysed by methylmalonyl-CoA/ethylmalonyl-CoA epimerase: PAB2438.
Step 3: (R)-Methylmalonyl-CoA <=> Succinyl-CoA (R00833, EC 5.4.99.2). Catalysed by methylmalonyl-CoA mutase, N-terminal domain: PAB1800; methylmalonyl-CoA mutase, C-terminal domain: PAB2187.

## Further reactions
Propanoate <=> Propanoyl-CoA. ATP + Propanoate + CoA <=> ADP + Orthophosphate + Propanoyl-CoA (R00920, EC 6.2.1.13). Catalysed by acetate---CoA ligase (ADP-forming) subunit alpha: PAB1937, PAB0854, PAB2112, PAB1230; acetate---CoA ligase (ADP-forming) subunit beta: PAB2113, sucC-like (PAB0203).
Propanoyl-CoA => 2-Oxobutanoate. 2 Oxidized ferredoxin + 2-Oxobutanoate + CoA <=> 2 Reduced ferredoxin + Propanoyl-CoA + CO2 + 2 H+ (R01199, EC 1.2.7.1). Catalysed by pyruvate ferredoxin oxidoreductase alpha subunit: PAB1475; pyruvate ferredoxin oxidoreductase beta subunit: PAB1476; pyruvate ferredoxin oxidoreductase delta subunit: PAB1474; 2-oxoisovalerate/pyruvate ferredoxin oxidoreductase gamma subunit: PAB1470.
beta-Alanine <=> 3-Oxopropanoate. beta-Alanine + 2-Oxoglutarate <=> 3-Oxopropanoate + L-Glutamate (R00908, EC 2.6.1.19). Catalysed by 4-aminobutyrate aminotransferase: PAB1921, PAB2386, PAB0086, gabT (PAB0501).
